Glycerophospholipid metabolism - Citrobacter tructae
KEGG pathway citz00564
Organism: Citrobacter tructae (Prokaryotes > Bacteria > Enterobacteria > Citrobacter)
Projected from a reference pathway through KEGG orthologs, so not all of it need apply to this organism.
Only part of this genome's gene assignments is listed here.
Class: Metabolism > Lipid metabolism

Phosphatidylethanolamine (PE) biosynthesis, PA => PS => PE (module M00093, complete in this genome):
(1) Phosphatidate => CDP-diacylglycerol. CTP + Phosphatidate <=> Diphosphate + CDP-diacylglycerol (R01799, EC 2.7.7.41). Catalysed by phosphatidate cytidylyltransferase: E4Z61_05620, cdsA (E4Z61_12690).
(2) CDP-diacylglycerol => Phosphatidylserine. CDP-diacylglycerol + L-Serine <=> CMP + Phosphatidylserine (R01800, EC 2.7.8.8). Catalysed by CDP-diacylglycerol---serine O-phosphatidyltransferase: pssA (E4Z61_22880).
(3) Phosphatidylserine => Phosphatidylethanolamine. Phosphatidylserine <=> Phosphatidylethanolamine + CO2 (R02055, EC 4.1.1.65). Catalysed by phosphatidylserine decarboxylase: psd (E4Z61_14755).

Further reactions:
- 1,2-Diacyl-sn-glycerol => Phosphatidate. ATP + 1,2-Diacyl-sn-glycerol <=> ADP + Phosphatidate (R02240, EC 2.7.1.107). Catalysed by diacylglycerol kinase (ATP): E4Z61_15430.
- Phosphatidylcholine => 1-Acyl-sn-glycero-3-phosphocholine. Phosphatidylcholine + H2O <=> 1-Acyl-sn-glycero-3-phosphocholine + Fatty acid (R01315, EC 3.1.1.4). Catalysed by phospholipase A1/A2: pldA (E4Z61_16610).
- Phosphatidylcholine => 2-Acyl-sn-glycero-3-phosphocholine. Phosphatidylcholine + H2O <=> 2-Acyl-sn-glycero-3-phosphocholine + Fatty acid (R01316, EC 3.1.1.32). Catalysed by phospholipase A1/A2: pldA.
- sn-Glycero-3-phosphocholine => sn-Glycerol 3-phosphate + Choline. sn-Glycero-3-phosphocholine + H2O <=> Choline + sn-Glycerol 3-phosphate (R01030, EC 3.1.4.46). Catalysed by glycerophosphoryl diester phosphodiesterase: glpQ (E4Z61_01525), ugpQ (E4Z61_18405).
- sn-Glycerol 3-phosphate <=> Glycerone phosphate. sn-Glycerol 3-phosphate + NAD+ <=> Glycerone phosphate + NADH + H+ (R00842, EC 1.1.1.94). Catalysed by glycerol-3-phosphate dehydrogenase (NAD(P)+): gpsA (E4Z61_17670).
- 1-Acyl-sn-glycerol 3-phosphate => Phosphatidate. Phosphatidate + CoA <=> 1-Acyl-sn-glycerol 3-phosphate + Acyl-CoA (R02241, EC 2.3.1.51). Catalysed by 1-acyl-sn-glycerol-3-phosphate acyltransferase: plsC (E4Z61_20560).
- sn-Glycerol 3-phosphate <=> Glycerone phosphate. sn-Glycerol 3-phosphate + NADP+ <=> Glycerone phosphate + NADPH + H+ (R00844, EC 1.1.1.94). Catalysed by glycerol-3-phosphate dehydrogenase (NAD(P)+): gpsA.
- sn-Glycerol 3-phosphate <=> Glycerone phosphate. sn-Glycerol 3-phosphate + FAD <=> Glycerone phosphate + FADH2 (R00848, EC 1.1.5.3). Catalysed by glycerol-3-phosphate dehydrogenase: glpA (E4Z61_01515), E4Z61_18225, E4Z61_18515; glycerol-3-phosphate dehydrogenase subunit B: glpB (E4Z61_01510); glycerol-3-phosphate dehydrogenase subunit C: glpC (E4Z61_01505).
- sn-Glycerol 3-phosphate => 1-Acyl-sn-glycerol 3-phosphate. sn-Glycerol 3-phosphate + Acyl-CoA <=> 1-Acyl-sn-glycerol 3-phosphate + CoA (R00851, EC 2.3.1.15). Catalysed by glycerol-3-phosphate O-acyltransferase: plsB (E4Z61_15435).
- sn-Glycerol 3-phosphate => 1-Acyl-sn-glycerol 3-phosphate. Acyl phosphate + sn-Glycerol 3-phosphate <=> 1-Acyl-sn-glycerol 3-phosphate + Orthophosphate (R12241, EC 2.3.1.275). Catalysed by acyl phosphate:glycerol-3-phosphate acyltransferase: plsY (E4Z61_20395).
- Phosphatidylserine => 2-Acyl-sn-glycero-3-phosphoserine. Phosphatidylserine + H2O <=> 2-Acyl-sn-glycero-3-phosphoserine + Fatty acid (R04034, EC 3.1.1.32). Catalysed by phospholipase A1/A2: pldA.
- Ethanolamine <=> Acetaldehyde. Ethanolamine <=> Acetaldehyde + Ammonia (R00749, EC 4.3.1.7). Catalysed by ethanolamine ammonia-lyase large subunit: E4Z61_23545; ethanolamine ammonia-lyase small subunit: E4Z61_23550; ethanolamine utilization protein EutA: eutA (E4Z61_23540).
- Phosphatidylethanolamine => 1-Acyl-sn-glycero-3-phosphoethanolamine. Phosphatidylethanolamine + H2O <=> 1-Acyl-sn-glycero-3-phosphoethanolamine + Fatty acid (R02053, EC 3.1.1.4). Catalysed by phospholipase A1/A2: pldA.
- sn-Glycero-3-phosphoethanolamine => Ethanolamine + sn-Glycerol 3-phosphate. sn-Glycero-3-phosphoethanolamine + H2O <=> Ethanolamine + sn-Glycerol 3-phosphate (R01470, EC 3.1.4.46). Catalysed by glycerophosphoryl diester phosphodiesterase: glpQ, ugpQ.
- Phosphatidylethanolamine => 2-Acyl-sn-glycero-3-phosphoethanolamine. Phosphatidylethanolamine + H2O <=> 2-Acyl-sn-glycero-3-phosphoethanolamine + Fatty acid (R02054, EC 3.1.1.32). Catalysed by phospholipase A1/A2: pldA.
- 2-Acyl-sn-glycero-3-phosphoethanolamine => Phosphatidylethanolamine. Acyl-[acyl-carrier protein] + 2-Acyl-sn-glycero-3-phosphoethanolamine <=> Acyl-carrier protein + Phosphatidylethanolamine (R04864, EC 2.3.1.40). Catalysed by acyl-[acyl-carrier-protein]-phospholipid O-acyltransferase / long-chain-fatty-acid--[acyl-carrier-protein] ligase: E4Z61_21290.
- CDP-diacylglycerol => Phosphatidate. CDP-diacylglycerol + H2O <=> CMP + Phosphatidate (R01797, EC 3.6.1.26). Catalysed by CDP-diacylglycerol pyrophosphatase: E4Z61_16125.
- CDP-diacylglycerol => Phosphatidylglycerophosphate. CDP-diacylglycerol + sn-Glycerol 3-phosphate <=> CMP + Phosphatidylglycerophosphate (R01801, EC 2.7.8.5). Catalysed by CDP-diacylglycerol---glycerol-3-phosphate 3-phosphatidyltransferase: pgsA (E4Z61_07985).
- Phosphatidylglycerophosphate => Phosphatidylglycerol. Phosphatidylglycerophosphate + H2O <=> Phosphatidylglycerol + Orthophosphate (R02029, EC 3.1.3.27). Catalysed by phosphatidylglycerophosphatase A: pgpA (E4Z61_11490); phosphatidylglycerophosphatase B: pgpB (E4Z61_06020); phosphatidylglycerophosphatase C: yfhb (E4Z61_23025).
- Phosphatidylglycerol => Cardiolipin. 2 Phosphatidylglycerol <=> Cardiolipin + Glycerol (R07390, EC 2.7.8.-). Catalysed by cardiolipin synthase A/B: clsB (E4Z61_00920), cls (E4Z61_06585).

Other genes on the map:
- pldB (E4Z61_16590): lysophospholipase L2 [K01048; EC 3.1.1.5]

Modules complete in this genome:
- Phosphatidylethanolamine (PE) biosynthesis, PA => PS => PE (M00093)
